Organism: Sorghum bicolor
Source: MapMan bin assignment (PLAZA 5.0)

Genes assigned to this bin (1):
- LOC8066278 (probable ubiquitin conjugation factor E4)

MapMan bin: Protein homeostasis > ubiquitin-proteasome system > membrane-associated protein degradation > ER-associated protein degradation (ERAD) > substrate processing > E4 multiubiquitination enzyme (UFD2)
Identifier: 19.2.4.2.3.1
Parent bin: Protein homeostasis > ubiquitin-proteasome system > membrane-associated protein degradation > ER-associated protein degradation (ERAD) > substrate processing
